Vesicle trafficking > retrograde trafficking > protein cargo receptor activities > cargo receptor (ERV-A)
Arabidopsis thaliana, MapMan bin assignment (MapMan store resource 532)

Identifier: 22.2.2.1
Parent bin: Vesicle trafficking > retrograde trafficking > protein cargo receptor activities

Genes assigned to this bin (3):
- AT1G22200 (Endoplasmic reticulum vesicle transporter protein)
- AT1G36050 (Endoplasmic reticulum vesicle transporter protein)
- AT3G22290 (Endoplasmic reticulum vesicle transporter protein)
